Organism: Arabidopsis lyrata subsp. petraea. Proteins placed by automatic annotation (unreviewed entries).

Sub-pathway: D-glyceraldehyde 3-phosphate and glycerone phosphate from D-glucose
Step 2 of 4: glucose-6-phosphate isomerase (EC 5.3.1.9). Genes: PgiC (Q84K61)
  alpha-D-glucose 6-phosphate = beta-D-fructose 6-phosphate [RHEA:11816]

Pathway: glycolysis (carbohydrate degradation) in Arabidopsis lyrata subsp. petraea.
